Organism: Corallococcus carmarthensis. Proteins placed by automatic annotation (unreviewed entries).

Sub-pathway: prephenate from chorismate
Step 1 of 1: chorismate mutase (EC 5.4.99.5); prephenate dehydratase (EC 4.2.1.51). Genes: D7X32_31275 (A0A3A8K7Z0)
  chorismate = prephenate [RHEA:13897]
  prephenate + H(+) = 3-phenylpyruvate + CO2 + H2O [RHEA:21648]

Pathway: prephenate biosynthesis (metabolic intermediate biosynthesis) in Corallococcus carmarthensis.
